FMN biosynthesis in Microvirga tunisiensis

Class: Cofactor biosynthesis. Proteins placed by automatic annotation (unreviewed entries).

Sub-pathway: FMN from riboflavin (ATP route)
Step 1 of 1: riboflavin kinase (EC 2.7.1.26); FAD synthase (EC 2.7.7.2). Genes: FS320_10130 (A0A5N7MHE6)
  riboflavin + ATP = FMN + ADP + H(+) [RHEA:14357]
  FMN + ATP + H(+) = FAD + diphosphate [RHEA:17237]
